Organism: Chloropsis cyanopogon. Proteins placed by automatic annotation (unreviewed entries).

Sub-pathway: XMP from IMP
Step 1 of 1: IMP dehydrogenase (EC 1.1.1.205). Genes: Impdh2 (CHLCYA_R01043, A0A852AQW7), Impdh1 (CHLCYA_R09327, A0A852AXX3)
  IMP + NAD(+) + H2O = XMP + NADH + H(+) [RHEA:11708]

Pathway: XMP biosynthesis via de novo pathway (purine metabolism) in Chloropsis cyanopogon.
